Pyridoxal 5'-phosphate biosynthesis in Labedella endophytica

Class: Cofactor biosynthesis. Proteins placed by automatic annotation (unreviewed entries).

Member: pyridoxal 5'-phosphate synthase (glutamine hydrolyzing) (EC 4.3.3.6). Genes: pdxS (ELQ94_04045, A0A3S0VAJ8)
  aldehydo-D-ribose 5-phosphate + D-glyceraldehyde 3-phosphate + L-glutamine = pyridoxal 5'-phosphate + L-glutamate + phosphate + 3 H2O + H(+) [RHEA:31507]
Member: pyridoxal 5'-phosphate synthase (glutamine hydrolyzing) (EC 4.3.3.6); glutaminase (EC 3.5.1.2). Genes: pdxT (ELQ94_04040, A0A433JR10)
  aldehydo-D-ribose 5-phosphate + D-glyceraldehyde 3-phosphate + L-glutamine = pyridoxal 5'-phosphate + L-glutamate + phosphate + 3 H2O + H(+) [RHEA:31507]
  L-glutamine + H2O = L-glutamate + NH4(+) [RHEA:15889]
